Vesicle trafficking > post-Golgi trafficking > target membrane fusion > membrane fusion complexes > Qc-type SNARE components > SFT12-group component
Asparagus officinalis, MapMan bin assignment (PLAZA 5.0)

Identifier: 22.3.5.1.4.5
Parent bin: Vesicle trafficking > post-Golgi trafficking > target membrane fusion > membrane fusion complexes > Qc-type SNARE components

Genes assigned to this bin (1):
- evm.TU.AsparagusV1_03.346.V1.1
